Gut microbiome atlas model msp_1087: D-Glutamine and D-glutamate metabolism
Organism: unclassified Mailhella (metagenomic species pangenome msp_1087)
3 reactions.
The model file names no subsystems; reactions are grouped by the subsystem or pathway that their identifiers have in BiGG, VMH, KEGG or MetaCyc, so a group may be only a fragment of its pathway.

1. L-Glutamate racemase, EC 5.1.1.3
   L-Glutamate <=> D-Glutamate  (cytosol)

2. UDP-N-acetylmuramoyl-L-alanine:D-glutamate ligase(ADP-forming), EC 6.3.2.9
   ATP + D-Glutamate + UDP-N-acetylmuramoyl-L-alanine => ADP + Phosphate + H+ + UDP-N-acetylmuramoyl-L-alanyl-D-glutamate  (cytosol)

3. UDP-N-acetylmuramate:L-alanine ligase (ADP-forming), EC 6.3.2.8
   ATP + L-Alanine + UDP-MurNAc => ADP + Phosphate + H+ + UDP-N-acetylmuramoyl-L-alanine  (cytosol)